Path2Models BMID000000141232: Reactions with no subsystem (part 5 of 7)
Organism: Burkholderia vietnamiensis (strain G4 / LMG 22486)
905 reactions and 812 genes.

reaction | equation | compartment | EC | gene rule | PMID
phytanoyl-CoA, 2-oxoglutarate:oxygen oxidoreductase (2-hydroxylating) | CO(2) + succinate(2-) + 2-hydroxyphytanoyl-CoA(4-) ⇌ 2-oxoglutarate + dioxygen + phytanoyl-CoA(4-) | intracellular | 1.14.11.18 | MetaCyc_GJNA_5016_MONOMER or MetaCyc_GJNA_3237_MONOMER | -
MNXR64142_i | CO(2) + succinate(2-) + a 2-hydroxy-3-methyl-branched 2,3,4-saturated fatty acyl-CoA ⇌ 2-oxoglutarate + dioxygen + a 3-methyl-branched 2,3,4-saturated fatty acyl-CoA | intracellular | 1.14.11.- | MetaCyc_GJNA_5016_MONOMER or MetaCyc_GJNA_3237_MONOMER | -
MNXR64141_i | diphosphate(3-) + AMP + a 3-methyl-branched 2,3,4-saturated fatty acyl-CoA ⇌ CoA + ATP + a 3-methyl-branched 2,3,4-saturated fatty acid | intracellular | 6.2.1.- | - | -
MNXR61452_i | H(+) + (2Z,4E)-2-hydroxy-6-oxonona-2,4-diene-1,9-dioate ⇌ dioxygen + 3-(2,3-dihydroxyphenyl)propanoate | intracellular | 1.13.11.16 | MetaCyc_GJNA_5470_MONOMER | -
MNXR63445_i | H(+) + hydrogen peroxide + geranate ⇌ geranial + H2O + dioxygen | intracellular | 1.2.3.1 | MetaCyc_GJNA_5408_MONOMER | -
MNXR23049_i | H2O + dioxygen + heptanal ⇌ H(+) + hydrogen peroxide + heptanoate | intracellular | 1.2.3.1 | MetaCyc_GJNA_5408_MONOMER | -
MNXR21314_i | H(+) + 2-hydroxy-6-oxohepta-2,4-dienoate ⇌ 3-methylcatechol + dioxygen | intracellular | 1.13.11.2 | MetaCyc_GJNA_7691_MONOMER | -
Octane,reduced-rubredoxin:oxygen 1-oxidoreductase | H2O + octan-1-ol + an oxidized rubredoxin ⇌ dioxygen + octane + a reduced rubredoxin | intracellular | 1.14.15.3 | MetaCyc_GJNA_922_MONOMER | -
MNXR37809_i | 2 H(+) + dioxygen + L-tryptophan zwitterion ⇌ N-formylkynurenine | intracellular | 1.13.11.11, 1.13.11.52 | MetaCyc_GJNA_2772_MONOMER | -
MNXR37029_i | H2O + N-formylkynurenine ⇌ 3 H(+) + L-kynurenine zwitterion + formate | intracellular | 3.5.1.9 | MetaCyc_GJNA_2770_MONOMER | -
MNXR63351_i | 2 H(+) + H2O + dioxygen + 4-Imidazolone-5-propanoate ⇌ NH4(+) + formate + 4-oxoglutaramate | intracellular | - | - | -
MNXR22864_i | H2O + formyl-isoglutamine ⇌ formate + L-isoglutamine | intracellular | - | - | -
glycinamide ribonucleotide transformylase | H(+) + N(2)-formyl-N(1)-(5-phospho-D-ribosyl)glycinamide(2-) + ADP + phosphate ⇌ ATP + formate + N(1)-(5-phospho-D-ribosyl)glycinamide(1-) | intracellular | 2.1.2.- | MetaCyc_GJNA_2476_MONOMER | -
MNXR63855_i | formate + oxalyl-CoA(5-) ⇌ oxalate(2-) + formyl-CoA | intracellular | 2.8.3.16 | MetaCyc_GJNA_1411_MONOMER or MetaCyc_GJNA_4836_MONOMER | -
MNXR62057_i | H(+) + oxalyl-CoA(5-) ⇌ CO(2) + formyl-CoA | intracellular | 4.1.1.8 | - | -
MNXR61836_i | H(+) + glycine + succinyl-CoA ⇌ CoA + CO(2) + 5-aminolevulinate | intracellular | 2.3.1.37 | MetaCyc_GJNA_3869_MONOMER | -
MNXR62640_i | 2 H(+) + 2-Methyl-4-amino-5-hydroxymethylpyrimidine diphosphate + 2-(2-carboxy-4-methylthiazol-5-yl)ethyl phosphate ⇌ diphosphate(3-) + CO(2) + thiamine(1+) monophosphate(2-) | intracellular | 2.5.1.3 | MetaCyc_GJNA_406_MONOMER | -
3-(indol-3-yl)pyruvate:ferredoxin oxidoreductase (decarboxylating,CoA-indole-acetylating) | CO(2) + reduced ferredoxin + indol-3-ylacetyl-CoA(4-) ⇌ CoA + oxidized ferredoxin + 3-(indol-3-yl)pyruvate | intracellular | 1.2.7.8 | MetaCyc_GJNA_306_MONOMER | -
plastocyanin:ferredoxin oxidoreductase (light-dependent) | reduced ferredoxin + an oxidized plastocyanin ⇌ oxidized ferredoxin + hnu + a reduced plastocyanin | intracellular | 1.97.1.12 | - | -
MNXR26753_i | 2 plastoquinol-9 + dioxygen ⇌ 2 plastoquinone-9 + 2 H2O + 4 hnu | intracellular | 1.10.3.9 | - | -
Plastoquinol:oxidized-plastocyanin oxidoreductase | 2 H(+) + plastoquinol-9 + 2 an oxidized plastocyanin ⇌ 4 H(+) + plastoquinone-9 + 2 a reduced plastocyanin | intracellular | 1.10.9.1, 1.10.99.1 | - | -
MNXR62581_i | H(+) + plastoquinone-9 + NADPH ⇌ plastoquinol-9 + NADP(+) | intracellular | 1.6.5.2 | MetaCyc_GJNA_4237_MONOMER | -
MNXR23869_i | H(+) + NADPH + a trans oct-2-enoyl-[acp] ⇌ NADP(+) + an octanoyl-[acp] | intracellular | 1.3.1.39 | - | -
MNXR23872_i | H(+) + NADPH + a trans-Δ2-decenoyl-[acp] ⇌ NADP(+) + a decanoyl-[acp] | intracellular | 1.3.1.39 | - | -
MNXR3146_i | H(+) + (S)-2-hydroxy-2-ethyl-3-oxobutanoate + NADPH ⇌ (2R,3R)-2,3-dihydroxy-3-methylpentanoate + NADP(+) | intracellular | 1.1.1.86 | MetaCyc_GJNA_2415_MONOMER | -
MNXR27149_i | H(+) + 3-keto-beta-D-galactose + NADPH ⇌ beta-D-galactose + NADP(+) | intracellular | 1.1.1.- | - | -
MNXR22116_i | H2O + XXLG xyloglucan oligosaccharide ⇌ beta-D-galactose + XXXG xyloglucan oligosaccharide | intracellular | 3.2.1.23 | MetaCyc_GJNA_1323_MONOMER or MetaCyc_GJNA_3908_MONOMER | -
MNXR61701_i | H2O + a beta-D-galactoside ⇌ beta-D-galactose + a non galactosylated galactose acceptor | intracellular | 3.2.1.23 | MetaCyc_GJNA_1323_MONOMER or MetaCyc_GJNA_3908_MONOMER | -
MNXR61892_i | H2O + alpha-lactose ⇌ beta-D-glucose + beta-D-galactose | intracellular | 3.2.1.108, 3.2.1.23 | MetaCyc_GJNA_1323_MONOMER or MetaCyc_GJNA_3908_MONOMER | -
3-Ketolactose galactohydrolase | H2O + 3'-ketolactose ⇌ beta-D-glucose + 3-keto-beta-D-galactose | intracellular | 3.2.1.23 | MetaCyc_GJNA_1323_MONOMER or MetaCyc_GJNA_3908_MONOMER | -
MNXR13851_i | beta-D-glucose + alpha-D-glucose ⇌ alpha,alpha-trehalose + H2O | intracellular | 3.2.1.28 | MetaCyc_GJNA_5436_MONOMER | -
MNXR61690_i | alpha,alpha-trehalose + linear maltodextrin ⇌ a maltooligosyl-trehalose | intracellular | 3.2.1.141 | MetaCyc_GJNA_5898_MONOMER or MetaCyc_GJNA_5902_MONOMER | -
MNXR61837_i | linear maltodextrin ⇌ a maltooligosyl-trehalose | intracellular | 5.4.99.15 | MetaCyc_GJNA_5896_MONOMER | -
MNXR36980_i | alpha,alpha-trehalose ⇌ beta-maltose | intracellular | 5.4.99.16 | MetaCyc_GJNA_5901_MONOMER | -
MNXR39720_i | H2O + alpha-maltotriose ⇌ beta-maltose + alpha-D-glucose | intracellular | 3.2.1.20 | MetaCyc_GJNA_5901_MONOMER | -
MNXR61672_i | starch + H2O ⇌ glucose + beta-maltose | intracellular | 3.2.1.1 | MetaCyc_GJNA_5902_MONOMER | -
MNXR39730_i | beta-D-glucose + alpha-maltotetraose ⇌ alpha-maltotriose + beta-maltose | intracellular | 2.4.1.25 | MetaCyc_GJNA_5897_MONOMER | -
MNXR62565_i | starch + H2O ⇌ D-glucopyranose + linear maltodextrin + beta-maltose | intracellular | 3.2.1.- | MetaCyc_GJNA_5902_MONOMER | -
MNXR63227_i | H2O + glycogen ⇌ linear maltodextrin | intracellular | 3.2.1.68 | MetaCyc_GJNA_5899_MONOMER | -
1,4-alpha-D-Glucan:orthophosphate alpha-D-glucosyltransferase | linear maltodextrin + phosphate ⇌ linear maltodextrin + alpha-D-glucose 1-phosphate(2-) | intracellular | 2.4.1.1 | MetaCyc_GJNA_2971_MONOMER | -
MNXR62566_i | linear maltodextrin + alpha-D-glucose ⇌ linear maltodextrin + beta-maltose | intracellular | 2.4.1.25 | MetaCyc_GJNA_5897_MONOMER | -
MNXR63885_i | phosphate + alpha-D-glucose ⇌ alpha-D-glucose 1-phosphate(2-) + alpha-D-glucose | intracellular | 2.4.1.1 | MetaCyc_GJNA_2971_MONOMER | -
MNXR61970_i | alpha-D-glucose ⇌ glycogen | intracellular | 2.4.1.18 | MetaCyc_GJNA_5900_MONOMER | -
MNXR37145_i | alpha-maltotetraose + alpha-D-glucose 1-phosphate(2-) ⇌ glycogen + phosphate | intracellular | 2.4.1.1 | MetaCyc_GJNA_2971_MONOMER | -
MNXR61973_i | limit dextrin + alpha-D-glucose 1-phosphate(2-) ⇌ glycogen + phosphate | intracellular | 2.4.1.1 | MetaCyc_GJNA_2971_MONOMER | -
MNXR22897_i | glycogen ⇌ a glucosylated glycogenin | intracellular | 2.4.1.18 | - | -
MNXR63373_i | alpha-D-glucose ⇌ starch | intracellular | 2.4.1.18 | MetaCyc_GJNA_5900_MONOMER | -
MNXR22478_i | starch + H2O ⇌ a large-branched glucan | intracellular | 3.2.1.1 | MetaCyc_GJNA_5902_MONOMER | -
MNXR61734_i | H2O + alpha-D-glucose ⇌ alpha-maltohexaose + alpha-D-glucose | intracellular | 3.2.1.1, 3.2.1.98 | MetaCyc_GJNA_5902_MONOMER | -
MNXR22483_i | a long-linear glucan + alpha-D-glucose ⇌ a short glucan | intracellular | 2.4.1.25 | MetaCyc_GJNA_5897_MONOMER | -
MNXR22480_i | H2O + a long-linear glucan ⇌ a short glucan | intracellular | 3.2.1.1 | MetaCyc_GJNA_5902_MONOMER | -
MNXR61869_i | H2O + alpha-D-glucose ⇌ alpha-maltopentaose + alpha-D-glucose | intracellular | 3.2.1.1 | MetaCyc_GJNA_5902_MONOMER | -
alpha,alpha-trehalose:phosphate alpha-D-glucosyltransferase | alpha,alpha-trehalose + phosphate ⇌ alpha-D-glucose 1-phosphate(2-) + alpha-D-glucose | intracellular | 2.4.1.231 | MetaCyc_GJNA_5901_MONOMER | -
MNXR14470_i | H2O + nigerose ⇌ 2 alpha-D-glucose | intracellular | 3.2.1.-, 3.2.1.20, 3.2.1.3 | MetaCyc_GJNA_7820_MONOMER or MetaCyc_GJNA_4306_MONOMER or MetaCyc_GJNA_1353_MONOMER | -
MNXR39737_i | alpha-maltotriose + alpha-D-glucose 1-phosphate(2-) ⇌ alpha-maltotetraose + phosphate | intracellular | 2.4.1.1 | MetaCyc_GJNA_2971_MONOMER | -
MNXR63884_i | H2O + limit dextrin ⇌ alpha-maltotetraose + a debranched limit dextrin | intracellular | 3.2.1.33 | MetaCyc_GJNA_5899_MONOMER or MetaCyc_GJNA_3390_MONOMER | -
MNXR37839_i | alpha-D-glucose 1-phosphate(2-) ⇌ a debranched limit dextrin + phosphate | intracellular | 2.4.1.1 | MetaCyc_GJNA_2971_MONOMER | -
MNXR19762_i | beta-D-glucose + a debranched limit dextrin ⇌ a limit dextrin with short branches + H2O | intracellular | 3.2.1.33 | MetaCyc_GJNA_3390_MONOMER | -
MNXR63669_i | limit dextrin ⇌ a limit dextrin with short branches | intracellular | 2.4.1.25 | MetaCyc_GJNA_5897_MONOMER | -
MNXR37560_i | a linear malto-oligosaccharide + phosphate ⇌ a linear malto-oligosaccharide + alpha-D-glucose 1-phosphate(2-) | intracellular | 2.4.1.1 | MetaCyc_GJNA_2971_MONOMER | -
MNXR37629_i | a long-linear glucan + phosphate ⇌ a long-linear glucan + alpha-D-glucose 1-phosphate(2-) | intracellular | 2.4.1.1 | MetaCyc_GJNA_2971_MONOMER | -
MNXR37313_i | beta-D-glucose 1-phosphate(2-) ⇌ alpha-D-glucose 1-phosphate(2-) | intracellular | - | - | -
MNXR61962_i | D-glucopyranose ⇌ keto-D-fructose | intracellular | 5.3.1.5 | MetaCyc_GJNA_6540_MONOMER | -
MNXR62592_i | alpha-maltotriose + glucan ⇌ D-glucopyranose + glucan | intracellular | 2.4.1.25 | MetaCyc_GJNA_5897_MONOMER | -
MNXR63785_i | H(+) + UDP + alpha,alpha-trehalose ⇌ D-glucopyranose + UDP-D-glucose(2-) | intracellular | - | MetaCyc_GJNA_5901_MONOMER | -
MNXR61899_i | cellulose + UDP ⇌ cellulose + UDP-D-glucose(2-) | intracellular | 2.4.1.12 | MetaCyc_GJNA_6590_MONOMER or MetaCyc_GJNA_1388_MONOMER or MetaCyc_GJNA_1394_MONOMER or MetaCyc_GJNA_6591_MONOMER | -
MNXR49662_i | cellodextrin ⇌ cellulose + H2O | intracellular | 3.2.1.4 | MetaCyc_GJNA_7820_MONOMER or MetaCyc_GJNA_4306_MONOMER or MetaCyc_GJNA_1353_MONOMER or MetaCyc_GJNA_1389_MONOMER | -
MNXR63881_i | H(+) + UDP + galactosyl-(glucosyl)3-(heptosyl)3-Kdo2-lipid A-bisphosphate ⇌ UDP-D-glucose(2-) + galactosyl-(glucosyl)2-(heptosyl)3-Kdo2-lipid A-bisphosphate | intracellular | 2.4.1.58 | - | -
MNXR63880_i | H(+) + UDP + galactosyl-(glucosyl)2-(heptosyl)3-Kdo2-lipid A-bisphosphate ⇌ UDP-D-glucose(2-) + galactosyl-glucosyl-(heptosyl)3-Kdo2-lipid A-bisphosphate | intracellular | 2.4.1.73 | - | -
MNXR63879_i | H(+) + UDP + galactosyl-glucosyl-(heptosyl)3-Kdo2-lipid A-bisphosphate ⇌ UDP-alpha-D-galactose + glucosyl-(heptosyl)3-Kdo2-lipid A-bisphosphate | intracellular | 2.4.1.44 | - | -
MNXR37957_i | H(+) + ADP + glucosyl-(heptosyl)3-Kdo2-lipid A-bisphosphate ⇌ ATP + glucosyl-(heptosyl)3-Kdo2-lipid A-phosphate | intracellular | 2.7.1.- | - | -
MNXR37956_i | H(+) + ADP + glucosyl-(heptosyl)3-Kdo2-lipid A-phosphate ⇌ ADP-L-glycero-beta-D-manno-heptose + glucosyl-(heptosyl)2-Kdo2-lipid A-phosphate | intracellular | 2.4.-.- | - | -
MNXR37955_i | H(+) + ADP + glucosyl-(heptosyl)2-Kdo2-lipid A-phosphate ⇌ ATP + glucosyl-(heptosyl)2-Kdo2-lipid A | intracellular | 2.7.1.- | - | -
MNXR63878_i | H(+) + UDP + glucosyl-(heptosyl)2-Kdo2-lipid A ⇌ UDP-D-glucose(2-) + (heptosyl)2-Kdo2-lipid A | intracellular | 2.4.1.- | - | -
MNXR37951_i | H(+) + ADP + (heptosyl)2-Kdo2-lipid A ⇌ ADP-L-glycero-beta-D-manno-heptose + heptosyl-Kdo2-lipid A | intracellular | 2.-.-.- | MetaCyc_GJNA_2819_MONOMER | -
MNXR37961_i | H(+) + ADP + lipid A-core ⇌ ADP-L-glycero-beta-D-manno-heptose + galactosyl-(glucosyl)3-(heptosyl)3-Kdo2-lipid A-bisphosphate | intracellular | 2.4.-.- | - | -
MNXR24189_i | H(+) + heptosyl-Kdo2-lipid IVA + ADP ⇌ (KDO)2-lipid IVA + ADP-L-glycero-beta-D-manno-heptose | intracellular | - | MetaCyc_GJNA_850_MONOMER or MetaCyc_GJNA_931_MONOMER | -
MNXR37953_i | 2 H(+) + ADP-L-glycero-beta-D-manno-heptose + Kdo2-lipid A(6-) ⇌ ADP + heptosyl-Kdo2-lipid A | intracellular | 2.4.-.- | MetaCyc_GJNA_850_MONOMER or MetaCyc_GJNA_931_MONOMER | -
MNXR63192_i | beta-D-glucose + 1,6-kestotetraose ⇌ sucrose + 1(F)-beta-D-fructosylsucrose | intracellular | 2.4.1.10 | MetaCyc_GJNA_4919_MONOMER | -
MNXR63190_i | sucrose + 1(F)-beta-D-fructosylsucrose ⇌ sucrose + 6G-kestotriose | intracellular | 2.4.1.- | - | -
MNXR37171_i | beta-D-glucose + fructan ⇌ fructan + sucrose | intracellular | 2.4.1.10 | MetaCyc_GJNA_4919_MONOMER | -
MNXR61719_i | fructan + H2O ⇌ a fructooligosaccharide | intracellular | 3.2.1.65 | MetaCyc_GJNA_4918_MONOMER | -
MNXR63191_i | beta-D-glucose + 6-kestotriose ⇌ 2 sucrose | intracellular | 2.4.1.10 | MetaCyc_GJNA_4919_MONOMER | -
MNXR63685_i | sucrose + 6-kestotriose ⇌ 6,6-kestotetraose + beta-D-glucose | intracellular | 2.4.1.10 | MetaCyc_GJNA_4919_MONOMER | -
MNXR63103_i | H2O + linustatin ⇌ beta-D-glucose + linamarin | intracellular | 3.2.1.21 | MetaCyc_GJNA_4848_MONOMER | -
MNXR63102_i | H2O + (R)-4-hydroxymandelonitrile beta-D-glucoside ⇌ beta-D-glucose + hydrogen cyanide + 4-hydroxybenzaldehyde | intracellular | 3.2.1.21 | MetaCyc_GJNA_4848_MONOMER | -
cellobiose glucohydrolase | 2 beta-D-glucose ⇌ beta-cellobiose + H2O | intracellular | 3.2.1.108, 3.2.1.21, 3.2.1.74 | MetaCyc_GJNA_4848_MONOMER | -
MNXR49061_i | beta-D-glucose + a non glucosylated glucose acceptor ⇌ beta-D-glucoside + H2O | intracellular | 3.2.1.21 | MetaCyc_GJNA_4848_MONOMER | -
MNXR23025_i | H2O + cis-beta-D-glucosyl-2-hydroxycinnamate ⇌ beta-D-glucose + cis-2-coumarate | intracellular | 3.2.1.21 | MetaCyc_GJNA_4848_MONOMER | -
MNXR63104_i | H2O + neolinustatin ⇌ beta-D-glucose + lotaustralin | intracellular | 3.2.1.21 | MetaCyc_GJNA_4848_MONOMER | -
MNXR63188_i | beta-D-glucose + 1(F)-beta-D-fructosylsucrose ⇌ sucrose | intracellular | 2.4.1.99 | - | -
MNXR63189_i | 2 1(F)-beta-D-fructosylsucrose ⇌ sucrose + 1,1-kestotetraose | intracellular | 2.4.1.100 | - | -
3-mercaptopyruvate:cyanide sulfurtransferase | H(+) + pyruvate + isothiocyanic acid ⇌ H(+) + 3-mercaptopyruvate + hydrogen cyanide | intracellular | 2.8.1.2 | MetaCyc_GJNA_4333_MONOMER | -
MNXR22118_i | 2 H2O + XLLG xyloglucan oligosaccharide ⇌ 2 beta-D-galactose + XXXG xyloglucan oligosaccharide | intracellular | 3.2.1.23 | MetaCyc_GJNA_1323_MONOMER or MetaCyc_GJNA_3908_MONOMER | -
MNXR22117_i | H2O + XLXG xyloglucan oligosaccharide ⇌ beta-D-galactose + XXXG xyloglucan oligosaccharide | intracellular | 3.2.1.23 | MetaCyc_GJNA_1323_MONOMER or MetaCyc_GJNA_3908_MONOMER | -
MNXR8754_i | beta-D-galactose ⇌ alpha-D-galactose | intracellular | 5.1.3.3, 5.1.3.- | MetaCyc_GJNA_1319_MONOMER or MetaCyc_GJNA_5734_MONOMER or MetaCyc_GJNA_6542_MONOMER | -
MNXR20373_i | H(+) + alpha-D-galactose 1-phosphate(2-) + ADP ⇌ ATP + alpha-D-galactose | intracellular | 2.7.1.6 | - | -
MNXR63615_i | H(+) + L-arabinono-1,4-lactone + NADPH ⇌ L-arabinopyranose + NADP(+) | intracellular | 1.1.1.- | - | -
MNXR62624_i | H(+) + β-ketovaleryl-CoA + NADPH ⇌ (R)-3-hydroxyvaleryl-CoA + NADP(+) | intracellular | 1.1.1.36 | MetaCyc_GJNA_6252_MONOMER | -
NADPH:quinone oxidoreductase | H(+) + a quinone + NADPH ⇌ a quinol + NADP(+) | intracellular | 1.6.5.10, 1.6.5.2 | MetaCyc_GJNA_4237_MONOMER | -
MNXR37177_i | a quinone + (S)-malate ⇌ a quinol + oxaloacetate | intracellular | 1.1.5.4 | MetaCyc_GJNA_4782_MONOMER | -
MNXR61478_i | H2O + oxaloacetate + propanoyl-CoA ⇌ H(+) + CoA + (2S,3S)-2-methylcitrate(3-) | intracellular | 2.3.3.5 | MetaCyc_GJNA_3760_MONOMER | -
MNXR33677_i | (Z)-but-2-ene-1,2,3-tricarboxylate + H2O ⇌ (2S,3S)-2-methylcitrate(3-) | intracellular | 4.2.1.79 | MetaCyc_GJNA_4487_MONOMER | -
MNXR22990_i | H(+) + NADPH + a trans-2,trans-4-dienoyl-CoA ⇌ a trans-2-enoyl-CoA + NADP(+) | intracellular | 1.3.1.34 | MetaCyc_GJNA_4234_MONOMER | -
MNXR20332_i | a cis-3-enoyl-CoA ⇌ a trans-2-enoyl-CoA | intracellular | 5.3.3.8 | MetaCyc_GJNA_1885_MONOMER | -
MNXR22202_i | NADPH + a trans-2,trans-4-dienoyl-CoA ⇌ NADP(+) + a trans-3-enoyl-CoA | intracellular | 1.3.1.34 | MetaCyc_GJNA_4234_MONOMER | -
MNXR22954_i | H(+) + NADP(+) + a trans-3-enoyl-CoA ⇌ a 2-trans-4-cis-dienoyl-CoA + NADPH | intracellular | 1.3.1.34 | MetaCyc_GJNA_4234_MONOMER | -
MNXR20300_i | H(+) + trans-Δ2, cis-Δ4-decadienoyl-CoA + NADPH ⇌ NADP(+) + trans-dec-2-enoyl-CoA | intracellular | 1.3.1.34 | MetaCyc_GJNA_4234_MONOMER | -
Hg:NADP+ oxidoreductase | H(+) + mercury(0) + NADP(+) ⇌ Hg(2+) + NADPH | intracellular | 1.16.1.1 | MetaCyc_GJNA_4164_MONOMER | -
MNXR24381_i | a (1'-hydroxy-3',5'-dioxo-2'-(3''-oxobutanoyl)cyclohexyl)-3,5-dioxohexanethioate-[PKS-acp] + NADPH ⇌ a (1',5'-dihydroxy-3'-oxo-2'-(3''-oxobutanoyl)cyclohexyl)-3,5-dioxohexanethioate-[PKS-acp] + NADP(+) | intracellular | 1.3.1.- | MetaCyc_GJNA_6579_MONOMER or MetaCyc_GJNA_3837_MONOMER or MetaCyc_GJNA_4359_MONOMER or MetaCyc_GJNA_5148_MONOMER or MetaCyc_GJNA_1588_MONOMER or MetaCyc_GJNA_2360_MONOMER or MetaCyc_GJNA_2678_MONOMER or MetaCyc_GJNA_3235_MONOMER | -
RXN-14023 | glycolaldehyde + H(+) + NADPH ⇌ ethylene glycol + NADP(+) | intracellular | - | MetaCyc_GJNA_6773_MONOMER or MetaCyc_GJNA_6875_MONOMER or MetaCyc_GJNA_5685_MONOMER or MetaCyc_GJNA_6355_MONOMER or MetaCyc_GJNA_3599_MONOMER or MetaCyc_GJNA_3624_MONOMER or MetaCyc_GJNA_3923_MONOMER or MetaCyc_GJNA_4251_MONOMER or MetaCyc_GJNA_3229_MONOMER | -
MNXR32099_i | H(+) + NADPH + precorrin-6A ⇌ NADP(+) + precorrin-6B | intracellular | 1.3.1.54 | MetaCyc_GJNA_1659_MONOMER | -
MNXR62516_i | H(+) + H(+) + apo-4'-lycopenoate + NADPH ⇌ apo-4'-lycopenal + H2O + NADP(+) | intracellular | 1.2.1.- | MetaCyc_GJNA_6773_MONOMER or MetaCyc_GJNA_6875_MONOMER or MetaCyc_GJNA_5685_MONOMER or MetaCyc_GJNA_6355_MONOMER or MetaCyc_GJNA_3599_MONOMER or MetaCyc_GJNA_3624_MONOMER or MetaCyc_GJNA_3923_MONOMER or MetaCyc_GJNA_4251_MONOMER or MetaCyc_GJNA_3229_MONOMER | -
MNXR21848_i | all-trans-3,4-didehydrolycopene ⇌ apo-4'-lycopenal | intracellular | - | MetaCyc_GJNA_288_MONOMER | -
aldehyde:NADP+ oxidoreductase | H2O + aldehyde + NADP(+) ⇌ 2 H(+) + NADPH + fatty acid anion | intracellular | 1.2.1.4, 1.2.1.5 | MetaCyc_GJNA_6773_MONOMER or MetaCyc_GJNA_6875_MONOMER or MetaCyc_GJNA_5685_MONOMER or MetaCyc_GJNA_6355_MONOMER or MetaCyc_GJNA_3599_MONOMER or MetaCyc_GJNA_3624_MONOMER or MetaCyc_GJNA_3923_MONOMER or MetaCyc_GJNA_4251_MONOMER or MetaCyc_GJNA_3229_MONOMER | -
RXN-13824 | precorrin-6B + S-adenosyl-L-methionine ⇌ precorrin-7: C44H52N4O14 + S-adenosyl-L-homocysteine + CO(2) + 3 H(+) | intracellular | - | MetaCyc_GJNA_1657_MONOMER | -
MNXR37815_i | H(+) + S-adenosyl-L-homocysteine + cobalt-precorrin-3 ⇌ S-adenosyl-L-methionine + cobalt-precorrin-2 | intracellular | 2.1.1.151 | MetaCyc_GJNA_1654_MONOMER | -
MNXR63613_i | 4 H(+) + cobalt-precorrin-2 ⇌ precorrin-2(7-) + Co(2+) | intracellular | 4.99.1.3 | - | -
MNXR4115_i | H(+) + precorrin-3A(7-) + S-adenosyl-L-homocysteine ⇌ S-adenosyl-L-methionine + precorrin-2(7-) | intracellular | 2.1.1.130 | MetaCyc_GJNA_1654_MONOMER | -
MNXR49698_i | S-adenosyl-L-homocysteine + a methylated methyl acceptor ⇌ S-adenosyl-L-methionine + a demethylated methyl acceptor | intracellular | 2.1.1.- | - | -
S-Adenosyl-L-methionine:unsaturated-phospholipid methyltransferase (cyclizing) | H(+) + S-adenosyl-L-homocysteine + a phospholipid cyclopropane fatty acid ⇌ a phospholipid olefinic fatty acid + S-adenosyl-L-methionine | intracellular | 2.1.1.79 | MetaCyc_GJNA_2734_MONOMER or MetaCyc_GJNA_5993_MONOMER | -
MNXR57399_i | H(+) + 5-methyluracil747 in 23S rRNA + S-adenosyl-L-homocysteine ⇌ uracil747 in 23S rRNA + S-adenosyl-L-methionine | intracellular | 2.1.1.189 | MetaCyc_GJNA_1790_MONOMER | -
MNXR63937_i | S-adenosyl-L-homocysteine + a protein containing methylthiolated aspartate ⇌ S-adenosyl-L-methionine + protein polypeptide chain | intracellular | - | MetaCyc_GJNA_1759_MONOMER | -
L-Leucyl-tRNA:protein leucyltransferase | Leu-tRNA(Leu) + protein polypeptide chain ⇌ L-leucyl-protein + polynucleotide | intracellular | 2.3.2.6 | MetaCyc_GJNA_1564_MONOMER | -
MNXR61873_i | H2O + N-substituted aminoacyl-tRNA ⇌ an N-substituted amino acid + polynucleotide | intracellular | 3.1.1.29 | MetaCyc_GJNA_2982_MONOMER | -
MNXR63935_i | Dimethylallyl diphosphate + polynucleotide ⇌ diphosphate(3-) + a tRNA containing N6-dimethylallyladenosine | intracellular | 2.5.1.75 | MetaCyc_GJNA_745_MONOMER | -
MNXR24844_i | ATP + a tRNA precursor + 2 CTP(3-) ⇌ 3 diphosphate(3-) + a tRNA containing a 3' CCA end | intracellular | 2.7.7.72 | MetaCyc_GJNA_3189_MONOMER | -
MNXR20176_i | a biotinylated [BCCP monomer] + diphosphate(3-) + AMP ⇌ a [biotin-carboxyl-carrier protein monomer] + ATP + biotin | intracellular | 6.3.4.15 | MetaCyc_GJNA_3072_MONOMER | -
MNXR61616_i | 2 H(+) + a citrate lyase apo-[acyl-carrier protein] + 2'-(5''-triphosphoribosyl)-3'-dephospho-CoA ⇌ diphosphate(3-) + a citrate lyase holo-[acyl-carrier protein] | intracellular | 2.7.7.61 | - | -
MNXR63945_i | H(+) + diphosphate(3-) + GTP ⇌ H(+) + guanosine 3'-diphosphate 5'-triphosphate + H2O | intracellular | 3.1.7.2 | MetaCyc_GJNA_944_MONOMER | -
MNXR14612_i | diphosphate(3-) + RNA ⇌ RNA + ribonucleoside triphosphate | intracellular | 2.7.7.48, 2.7.7.6 | MetaCyc_GJNA_336_MONOMER or MetaCyc_GJNA_337_MONOMER or MetaCyc_GJNA_370_MONOMER or MetaCyc_GJNA_943_MONOMER or MetaCyc_GJNA_2418_MONOMER or MetaCyc_GJNA_2968_MONOMER | -
MNXR61660_i | RNA + H2O ⇌ a 3' phosphooligonucleotide + nucleoside 3'-phosphate | intracellular | 3.1.27.1, 3.1.27.5 | MetaCyc_GJNA_607_MONOMER or MetaCyc_GJNA_2454_MONOMER | -
3'-Ribonucleotide phosphohydrolase | H2O + nucleoside 3'-phosphate ⇌ ribonucleoside + phosphate | intracellular | 3.1.3.31, 3.1.3.6 | MetaCyc_GJNA_1796_MONOMER | -
Nucleoside-2',3'-cyclic-phosphate 3'-nucleotidohydrolase | H2O + a nucleoside 2',3'-cyclic phosphate ⇌ H(+) + nucleoside 3'-phosphate | intracellular | 3.1.4.16 | MetaCyc_GJNA_3189_MONOMER | -
MNXR17217_i | RNA + ribonucleoside diphosphate ⇌ RNA + phosphate | intracellular | 2.7.7.56, 2.7.7.8 | MetaCyc_GJNA_3189_MONOMER or MetaCyc_GJNA_940_MONOMER or MetaCyc_GJNA_2406_MONOMER | -
ATP:nucleoside-diphosphate phosphotransferase | H(+) + ATP + ribonucleoside diphosphate ⇌ ribonucleoside triphosphate + ADP | intracellular | 2.7.4.6 | MetaCyc_GJNA_1788_MONOMER | -
Deoxynucleoside triphosphate:DNA deoxynucleotidyltransferase | 2'-deoxyribonucleoside triphosphate + DNA ⇌ diphosphate(3-) + DNA | intracellular | 2.7.7.31, 2.7.7.49, 2.7.7.7 | MetaCyc_GJNA_7328_MONOMER or MetaCyc_GJNA_2618_MONOMER or MetaCyc_GJNA_2_MONOMER or MetaCyc_GJNA_645_MONOMER or MetaCyc_GJNA_955_MONOMER or MetaCyc_GJNA_1274_MONOMER or MetaCyc_GJNA_1800_MONOMER or MetaCyc_GJNA_1863_MONOMER or MetaCyc_GJNA_2065_MONOMER or MetaCyc_GJNA_2280_MONOMER or MetaCyc_GJNA_2470_MONOMER or MetaCyc_GJNA_3003_MONOMER or MetaCyc_GJNA_3930_MONOMER or MetaCyc_GJNA_3971_MONOMER or MetaCyc_GJNA_4329_MONOMER or MetaCyc_GJNA_7231_MONOMER or MetaCyc_GJNA_7102_MONOMER or MetaCyc_GJNA_6690_MONOMER | -
MNXR36914_i | DNA + 2,6-diamino-5-formamido-4-hydroxypyrimidine ⇌ a DNA containing ring-opened 7-methylguanine + H2O | intracellular | 3.2.2.23 | MetaCyc_GJNA_2975_MONOMER | -
MNXR36846_i | DNA ⇌ DNA + a nucleoside monophosphate | intracellular | 3.1.11.2 | MetaCyc_GJNA_2283_MONOMER | -
MNXR37944_i | a tRNA precursor with a 5' extension and a long 3' trailer ⇌ a tRNA precursor with a 5' extension + a nucleoside monophosphate | intracellular | 3.1.13.1 | MetaCyc_GJNA_607_MONOMER or MetaCyc_GJNA_1554_MONOMER | -
MNXR37999_i | ribonucleoside diphosphate + a tRNA precursor with a 5' extension ⇌ a tRNA precursor with a 5' extension and a short 3' extension + phosphate | intracellular | 2.7.7.56 | MetaCyc_GJNA_3189_MONOMER or MetaCyc_GJNA_940_MONOMER | -
MNXR37998_i | a tRNA precursor with a 5' extension and a long 3' trailer ⇌ a tRNA precursor with a 5' extension and a short 3' extension + a nucleoside monophosphate | intracellular | 3.1.13.1 | MetaCyc_GJNA_607_MONOMER or MetaCyc_GJNA_2454_MONOMER or MetaCyc_GJNA_1554_MONOMER | -
MNXR24313_i | a polycistronic tRNA precursor ⇌ a tRNA precursor with a 5' extension and a short 3' extension + a polycistronic tRNA precursor | intracellular | 3.1.26.12 | MetaCyc_GJNA_1063_MONOMER or MetaCyc_GJNA_2454_MONOMER | -
MNXR19665_i | a tRNA precursor with a 5' extension and a short 3' extension ⇌ a single-stranded RNA + a tRNA precursor with a short 3' extension | intracellular | 3.1.26.5 | MetaCyc_GJNA_2454_MONOMER or MetaCyc_GJNA_3387_MONOMER | -
MNXR19663_i | RNase III mRNA processing substrate ⇌ RNase III processing product mRNA + 2 a single-stranded RNA | intracellular | 3.1.26.3 | MetaCyc_GJNA_2454_MONOMER or MetaCyc_GJNA_1086_MONOMER | -
MNXR19661_i | RNase E degradation substrate mRNA ⇌ a single-stranded RNA | intracellular | 3.1.26.12 | MetaCyc_GJNA_1063_MONOMER or MetaCyc_GJNA_2454_MONOMER | -
MNXR24321_i | RNase E mRNA processing substrate ⇌ RNase E processing product mRNA + a single-stranded RNA | intracellular | 3.1.26.12 | MetaCyc_GJNA_1063_MONOMER or MetaCyc_GJNA_2454_MONOMER | -
MNXR24322_i | 5S rRNA + 2 a single-stranded RNA ⇌ 9S rRNA | intracellular | 3.1.26.12 | MetaCyc_GJNA_1063_MONOMER or MetaCyc_GJNA_2454_MONOMER | -
MNXR24308_i | a tRNA precursor with a 5' extension ⇌ a single-stranded RNA + an uncharged tRNA | intracellular | 3.1.26.5 | MetaCyc_GJNA_2454_MONOMER | -
MNXR24323_i | RNase G degradation substrate mRNA ⇌ 2 a single-stranded RNA | intracellular | 3.1.26.12 | MetaCyc_GJNA_1063_MONOMER or MetaCyc_GJNA_2454_MONOMER | -
MNXR38000_i | ribonucleoside diphosphate + an uncharged tRNA ⇌ a tRNA precursor with a short 3' extension + phosphate | intracellular | 2.7.7.56 | MetaCyc_GJNA_3189_MONOMER or MetaCyc_GJNA_940_MONOMER | -
MNXR38002_i | a tRNA precursor with a short 3' extension ⇌ an uncharged tRNA + a nucleoside monophosphate | intracellular | 3.1.13.5 | - | -
MNXR38004_i | a nucleoside monophosphate ⇌ mutated tRNA | intracellular | 3.1.13.1 | MetaCyc_GJNA_607_MONOMER or MetaCyc_GJNA_1554_MONOMER | -
MNXR36848_i | a nucleoside monophosphate ⇌ RNase II degradation substrate mRNA | intracellular | 3.1.13.1 | MetaCyc_GJNA_607_MONOMER or MetaCyc_GJNA_2454_MONOMER or MetaCyc_GJNA_1554_MONOMER | -
MNXR61637_i | H2O + single-stranded DNA ⇌ a single-stranded oligodeoxyribonucleotide + a nucleoside monophosphate | intracellular | 3.1.11.6 | MetaCyc_GJNA_2708_MONOMER or MetaCyc_GJNA_4336_MONOMER or MetaCyc_GJNA_6897_MONOMER | -